EMBL GEMs Arenibacter latericius DSM 15913: Cell Envelope Biosynthesis
Organism: Arenibacter latericius DSM 15913
109 reactions and 33 genes.
The model file names no subsystems; reactions are grouped by the subsystem or pathway that their identifiers have in BiGG, VMH, KEGG or MetaCyc, so a group may be only a fragment of its pathway.

reaction | equation | compartment | EC | gene rule | PMID
3-oxoacyl-[acyl-carrier-protein] reductase (n-C4:0) | Acetoacetyl-ACP + H+ + NADPH <=> (3R)-3-Hydroxyacyl-[acyl-carrier protein] + NADP+ | cytosol | 1.1.1.100 | WP_026809425.1 or WP_026809753.1 or WP_026810168.1 or WP_026810855.1 or WP_026811286.1 | -
3-hydroxyacyl-[acyl-carrier-protein] dehydratase (n-C4:0) | (3R)-3-Hydroxyacyl-[acyl-carrier protein] => But-2-enoyl-[acyl-carrier protein] + H2O | cytosol | 4.2.1.58 | WP_026808899.1 | -
Enoyl-[acyl-carrier-protein] reductase (NADH) (n-C4:0) | But-2-enoyl-[acyl-carrier protein] + H+ + NADH => Butyryl-ACP (n-C4:0ACP) + NAD+ | cytosol | 2.3.1.- | WP_026809656.1 or WP_026810681.1 | -
3-oxoacyl-[acyl-carrier-protein] synthase (n-C6:0) | Butyryl-ACP (n-C4:0ACP) + H+ + Malonyl-[acyl-carrier protein] => 3-Oxohexanoyl-[acyl-carrier protein] + Acyl carrier protein + CO2 | cytosol | 2.3.1.86 | WP_026808585.1 or WP_026808789.1 or WP_026808900.1 | -
3-oxoacyl-[acyl-carrier-protein] reductase (n-C6:0) | 3-Oxohexanoyl-[acyl-carrier protein] + H+ + NADPH <=> (R)-3-Hydroxyhexanoyl-[acyl-carrier protein] + NADP+ | cytosol | 2.3.1.86 | WP_026809425.1 or WP_026809753.1 or WP_026810168.1 or WP_026810855.1 or WP_026811286.1 | -
3-hydroxyacyl-[acyl-carrier-protein] dehydratase (n-C6:0) | (R)-3-Hydroxyhexanoyl-[acyl-carrier protein] => H2O + Trans-Hex-2-enoyl-[acyl-carrier protein] | cytosol | 4.2.1.59 | WP_026808899.1 | -
Enoyl-[acyl-carrier-protein] reductase (NADH) (n-C6:0) | H+ + NADH + Trans-Hex-2-enoyl-[acyl-carrier protein] => Hexanoyl-ACP (n-C6:0ACP) + NAD+ | cytosol | 2.3.1.- | WP_026809656.1 or WP_026810681.1 | -
3-oxoacyl-[acyl-carrier-protein] synthase (n-C8:0) | H+ + Hexanoyl-ACP (n-C6:0ACP) + Malonyl-[acyl-carrier protein] => 3-Oxooctanoyl-[acyl-carrier protein] + Acyl carrier protein + CO2 | cytosol | 2.3.1.86 | WP_026808585.1 or WP_026808789.1 or WP_026808900.1 | -
3-oxoacyl-[acyl-carrier-protein] reductase (n-C8:0) | 3-Oxooctanoyl-[acyl-carrier protein] + H+ + NADPH <=> (R)-3-Hydroxyoctanoyl-[acyl-carrier protein] + NADP+ | cytosol | 2.3.1.86 | WP_026809425.1 or WP_026809753.1 or WP_026810168.1 or WP_026810855.1 or WP_026811286.1 | -
3-hydroxyacyl-[acyl-carrier-protein] dehydratase (n-C8:0) | (R)-3-Hydroxyoctanoyl-[acyl-carrier protein] => H2O + Trans-Oct-2-enoyl-[acyl-carrier protein] | cytosol | 4.2.1.59 | WP_026808899.1 | -
Enoyl-[acyl-carrier-protein] reductase (NADH) (n-C8:0) | H+ + NADH + Trans-Oct-2-enoyl-[acyl-carrier protein] => NAD+ + Octanoyl-ACP (n-C8:0ACP) | cytosol | 2.3.1.- | WP_026809656.1 or WP_026810681.1 | -
3-oxoacyl-[acyl-carrier-protein] synthase (n-C10:0) | H+ + Malonyl-[acyl-carrier protein] + Octanoyl-ACP (n-C8:0ACP) => 3-Oxodecanoyl-[acyl-carrier protein] + Acyl carrier protein + CO2 | cytosol | 2.3.1.86 | WP_026808585.1 or WP_026808789.1 or WP_026808900.1 | -
3-oxoacyl-[acyl-carrier-protein] reductase (n-C10:0) | 3-Oxodecanoyl-[acyl-carrier protein] + H+ + NADPH <=> (R)-3-Hydroxydecanoyl-[acyl-carrier protein] + NADP+ | cytosol | 2.3.1.86 | WP_026809425.1 or WP_026809753.1 or WP_026810168.1 or WP_026810855.1 or WP_026811286.1 | -
3-hydroxyacyl-[acyl-carrier-protein] dehydratase (n-C10:0) | (R)-3-Hydroxydecanoyl-[acyl-carrier protein] => H2O + Trans-Dec-2-enoyl-[acyl-carrier protein] | cytosol | 4.2.1.59 | WP_026808899.1 | -
Enoyl-[acyl-carrier-protein] reductase (NADH) (n-C10:0) | H+ + NADH + Trans-Dec-2-enoyl-[acyl-carrier protein] => Decanoyl-ACP (n-C10:0ACP) + NAD+ | cytosol | 2.3.1.- | WP_026809656.1 or WP_026810681.1 | -
3-oxoacyl-[acyl-carrier-protein] synthase (n-C12:0) | Decanoyl-ACP (n-C10:0ACP) + H+ + Malonyl-[acyl-carrier protein] => 3-Oxododecanoyl-[acyl-carrier protein] + Acyl carrier protein + CO2 | cytosol | 2.3.1.86 | WP_026808585.1 or WP_026808789.1 or WP_026808900.1 | -
3-oxoacyl-[acyl-carrier-protein] reductase (n-C12:0) | 3-Oxododecanoyl-[acyl-carrier protein] + H+ + NADPH <=> (R)-3-Hydroxydodecanoyl-[acyl-carrier protein] + NADP+ | cytosol | 2.3.1.86 | WP_026809425.1 or WP_026809753.1 or WP_026810168.1 or WP_026810855.1 or WP_026811286.1 | -
3-hydroxyacyl-[acyl-carrier-protein] dehydratase (n-C12:0) | (R)-3-Hydroxydodecanoyl-[acyl-carrier protein] => H2O + Trans-Dodec-2-enoyl-[acyl-carrier protein] | cytosol | 4.2.1.59 | WP_026808899.1 | -
Enoyl-[acyl-carrier-protein] reductase (NADH) (n-C12:0) | H+ + NADH + Trans-Dodec-2-enoyl-[acyl-carrier protein] => Dodecanoyl-ACP (n-C12:0ACP) + NAD+ | cytosol | 2.3.1.- | WP_026809656.1 or WP_026810681.1 | -
3-oxoacyl-[acyl-carrier-protein] synthase (n-C14:0) | Dodecanoyl-ACP (n-C12:0ACP) + H+ + Malonyl-[acyl-carrier protein] => 3-Oxotetradecanoyl-[acyl-carrier protein] + Acyl carrier protein + CO2 | cytosol | 2.3.1.86 | WP_026808585.1 or WP_026808789.1 or WP_026808900.1 | -
3-oxoacyl-[acyl-carrier-protein] reductase (n-C14:0) | 3-Oxotetradecanoyl-[acyl-carrier protein] + H+ + NADPH <=> (R)-3-Hydroxytetradecanoyl-[acyl-carrier protein] + NADP+ | cytosol | 2.3.1.86 | WP_026809425.1 or WP_026809753.1 or WP_026810168.1 or WP_026810855.1 or WP_026811286.1 | -
3-hydroxyacyl-[acyl-carrier-protein] dehydratase (n-C14:0) | (R)-3-Hydroxytetradecanoyl-[acyl-carrier protein] => H2O + Trans-Tetradec-2-enoyl-[acyl-carrier protein] | cytosol | 4.2.1.59 | WP_026808899.1 | -
Enoyl-[acyl-carrier-protein] reductase (NADH) (n-C14:0) | H+ + NADH + Trans-Tetradec-2-enoyl-[acyl-carrier protein] => Myristoyl-ACP (n-C14:0ACP) + NAD+ | cytosol | 2.3.1.- | WP_026809656.1 or WP_026810681.1 | -
3-oxoacyl-[acyl-carrier-protein] synthase (n-C16:0) | H+ + Malonyl-[acyl-carrier protein] + Myristoyl-ACP (n-C14:0ACP) => 3-Oxohexadecanoyl-[acyl-carrier protein] + Acyl carrier protein + CO2 | cytosol | 2.3.1.86 | WP_026808585.1 or WP_026808789.1 or WP_026808900.1 | -
3-oxoacyl-[acyl-carrier-protein] reductase (n-C16:0) | 3-Oxohexadecanoyl-[acyl-carrier protein] + H+ + NADPH <=> R-3-hydroxypalmitoyl-[acyl-carrier protein] + NADP+ | cytosol | 2.3.1.86 | WP_026809425.1 or WP_026809753.1 or WP_026810168.1 or WP_026810855.1 or WP_026811286.1 | -
3-hydroxyacyl-[acyl-carrier-protein] dehydratase (n-C16:0) | R-3-hydroxypalmitoyl-[acyl-carrier protein] => H2O + Trans-Hexadec-2-enoyl-[acyl-carrier protein] | cytosol | 4.2.1.59 | WP_026808899.1 | -
Enoyl-[acyl-carrier-protein] reductase (NADH) (n-C16:0) | H+ + NADH + Trans-Hexadec-2-enoyl-[acyl-carrier protein] => NAD+ + Palmitoyl-ACP (n-C16:0ACP) | cytosol | 1.3.1.9 | WP_026809656.1 or WP_026810681.1 | -
3-oxoacyl-[acyl-carrier-protein] synthase (n-C18:0) | H+ + Malonyl-[acyl-carrier protein] + Palmitoyl-ACP (n-C16:0ACP) => 3-Oxooctadecanoyl-[acyl-carrier protein] + Acyl carrier protein + CO2 | cytosol | 2.3.1.41 | WP_026808585.1 or WP_026808789.1 or WP_026808900.1 | -
3-oxoacyl-[acyl-carrier-protein] reductase (n-C18:0) | 3-Oxooctadecanoyl-[acyl-carrier protein] + H+ + NADPH <=> (R)-3-Hydroxyoctadecanoyl-[acyl-carrier protein] + NADP+ | cytosol | 1.1.1.100 | WP_026809425.1 or WP_026809753.1 or WP_026810168.1 or WP_026810855.1 or WP_026811286.1 | -
3-hydroxyacyl-[acyl-carrier-protein] dehydratase (n-C18:0) | (R)-3-Hydroxyoctadecanoyl-[acyl-carrier protein] => H2O + Trans-octadec-2-enoyl-[acyl-carrier protein] | cytosol | 4.2.1.61 | WP_026808899.1 | -
Enoyl-[acyl-carrier-protein] reductase (NADH) (n-C18:0) | H+ + NADH + Trans-octadec-2-enoyl-[acyl-carrier protein] => NAD+ + Octadecanoyl-ACP (n-C18:0ACP) | cytosol | 1.3.1.9 | WP_026809656.1 or WP_026810681.1 | -
Enoyl-[acyl-carrier-protein] reductase (NADPH) (n-C18:0) | H+ + NADPH + Trans-octadec-2-enoyl-[acyl-carrier protein] => NADP+ + Octadecanoyl-ACP (n-C18:0ACP) | cytosol | 1.3.1.10 | WP_026810681.1 | -
Acyl-[acyl-carrier-protein] synthetase (n-C14:0) | Acyl carrier protein + ATP + Tetradecanoate (n-C14:0) => AMP + Myristoyl-ACP (n-C14:0ACP) + Diphosphate | cytosol | 6.2.1.20 | - | -
Fatty-acyl-ACP hydrolase | H2O + Myristoyl-ACP (n-C14:0ACP) => Acyl carrier protein + H+ + Tetradecanoate (n-C14:0) | cytosol | 3.1.2.14 | WP_026810284.1 | -
Acyl-[acyl-carrier-protein] synthetase  (n-C14:1) | Acyl carrier protein + ATP + Tetradecenoate (n-C14:1) => AMP + Diphosphate + Cis-tetradec-7-enoyl-[acyl-carrier protein] (n-C14:1) | cytosol | 6.2.1.20 | - | -
3-oxoacyl-[acyl-carrier-protein] synthase (n-C16:1) | H+ + Malonyl-[acyl-carrier protein] + Cis-tetradec-7-enoyl-[acyl-carrier protein] (n-C14:1) => 3-oxo-cis-palm-9-eoyl-[acyl-carrier protein] + Acyl carrier protein + CO2 | cytosol | 2.3.1.41 | WP_026808585.1 or WP_026808789.1 or WP_026808900.1 | -
3-oxoacyl-[acyl-carrier-protein] reductase (n-C16:1) | 3-oxo-cis-palm-9-eoyl-[acyl-carrier protein] + H+ + NADPH => (R)-3-hydroxy-cis-palm-9-eoyl-[acyl-carrier protein] + NADP+ | cytosol | 1.1.1.100 | WP_026809425.1 or WP_026809753.1 or WP_026810168.1 or WP_026810855.1 or WP_026811286.1 | -
3-hydroxyacyl-[acyl-carrier-protein] dehydratase (n-C16:1) | (R)-3-hydroxy-cis-palm-9-eoyl-[acyl-carrier protein] => H2O + Trans-3-cis-9-palmitoleoyl-[acyl-carrier protein] | cytosol | 4.2.1.61 | WP_026808899.1 | -
Enoyl-[acyl-carrier-protein] reductase (NADH) (n-C16:1) | H+ + NADH + Trans-3-cis-9-palmitoleoyl-[acyl-carrier protein] => Cis-hexadec-9-enoyl-[acyl-carrier protein] (n-C16:1) + NAD+ | cytosol | 1.3.1.9 | WP_026809656.1 or WP_026810681.1 | -
3-oxoacyl-[acyl-carrier-protein] synthase (n-C18:1) | H+ + Cis-hexadec-9-enoyl-[acyl-carrier protein] (n-C16:1) + Malonyl-[acyl-carrier protein] => 3-oxo-cis-vacc-11-enoyl-[acyl-carrier protein] + Acyl carrier protein + CO2 | cytosol | 2.3.1.179 | WP_026808585.1 or WP_026808789.1 or WP_026808900.1 | -
3-oxoacyl-[acyl-carrier-protein] reductase (n-C18:1) | 3-oxo-cis-vacc-11-enoyl-[acyl-carrier protein] + H+ + NADPH => (R)-3-hydroxy-cis-vacc-11-enoyl-[acyl-carrier protein] + NADP+ | cytosol | 1.1.1.100 | WP_026809425.1 or WP_026809753.1 or WP_026810168.1 or WP_026810855.1 or WP_026811286.1 | -
3-hydroxyacyl-[acyl-carrier-protein] dehydratase (n-C18:1) | (R)-3-hydroxy-cis-vacc-11-enoyl-[acyl-carrier protein] => H2O + Trans-3-cis-11-vacceoyl-[acyl-carrier protein] | cytosol | 4.2.1.61 | WP_026808899.1 | -
Enoyl-[acyl-carrier-protein] reductase (NADH) (n-C18:1) | H+ + NADH + Trans-3-cis-11-vacceoyl-[acyl-carrier protein] => NAD+ + Cis-octadec-11-enoyl-[acyl-carrier protein] (n-C18:1) | cytosol | 1.3.1.9 | WP_026809656.1 or WP_026810681.1 | -
Enoyl-[acyl-carrier-protein] reductase (NADPH) (n-C18:1) | H+ + NADPH + Trans-3-cis-11-vacceoyl-[acyl-carrier protein] => NADP+ + Cis-octadec-11-enoyl-[acyl-carrier protein] (n-C18:1) | cytosol | 1.3.1.10 | WP_026810681.1 | -
Acyl-[acyl-carrier-protein] synthetase  (n-C16:1) | Acyl carrier protein + ATP + Hexadecenoate (n-C16:1) => AMP + Cis-hexadec-9-enoyl-[acyl-carrier protein] (n-C16:1) + Diphosphate | cytosol | - | - | -
Fatty-acyl-ACP hydrolase | H2O + Cis-hexadec-9-enoyl-[acyl-carrier protein] (n-C16:1) => Acyl carrier protein + H+ + Hexadecenoate (n-C16:1) | cytosol | 3.1.2.14 | WP_026810284.1 | -
Acyl-[acyl-carrier-protein] synthetase  (n-C18:0) | Acyl carrier protein + ATP + Octadecanoate (n-C18:0) => AMP + Octadecanoyl-ACP (n-C18:0ACP) + Diphosphate | cytosol | 6.2.1.20 | - | -
Acyl-[acyl-carrier-protein] synthetase  (n-C12:0) | Acyl carrier protein + ATP + Dodecanoate (n-C12:0) => AMP + Dodecanoyl-ACP (n-C12:0ACP) + Diphosphate | cytosol | 6.2.1. | - | -
Fatty-acyl-ACP hydrolase | Dodecanoyl-ACP (n-C12:0ACP) + H2O => Acyl carrier protein + Dodecanoate (n-C12:0) + H+ | cytosol | 3.1.2.21 | WP_026810284.1 | -
Acyl-[acyl-carrier-protein] synthetase  (n-C10:0) | Acyl carrier protein + ATP + Decanoate (n-C10:0) => AMP + Decanoyl-ACP (n-C10:0ACP) + Diphosphate | cytosol | 6.2.1.20 | - | -
Fatty-acyl-ACP hydrolase | Decanoyl-ACP (n-C10:0ACP) + H2O => Acyl carrier protein + Decanoate (n-C10:0) + H+ | cytosol | 3.1.2.21 | WP_026810284.1 | -
Enoyl-[acyl-carrier-protein] reductase (NADPH) (n-C16:1) | H+ + NADPH + Trans-3-cis-9-palmitoleoyl-[acyl-carrier protein] => Cis-hexadec-9-enoyl-[acyl-carrier protein] (n-C16:1) + NADP+ | cytosol | 1.3.1.10 | WP_026810681.1 | -
Fatty-acyl-ACP hydrolase | H2O + Cis-tetradec-7-enoyl-[acyl-carrier protein] (n-C14:1) => Acyl carrier protein + H+ + Tetradecenoate (n-C14:1) | cytosol | 3.1.2.14 | WP_026810284.1 | -
Fatty-acyl-ACP hydrolase | H2O + Palmitoyl-ACP (n-C16:0ACP) => Acyl carrier protein + H+ + Hexadecanoate (n-C16:0) | cytosol | 3.1.2.14 | WP_026810284.1 | -
Enoyl-[acyl-carrier-protein] reductase (NADPH) (n-C16:0) | H+ + NADPH + Trans-Hexadec-2-enoyl-[acyl-carrier protein] => NADP+ + Palmitoyl-ACP (n-C16:0ACP) | cytosol | 1.3.1.10 | WP_026810681.1 | -
Enoyl-[acyl-carrier-protein] reductase (NADPH) (n-C14:0) | H+ + NADPH + Trans-Tetradec-2-enoyl-[acyl-carrier protein] => Myristoyl-ACP (n-C14:0ACP) + NADP+ | cytosol | 2.3.1.86 | WP_026810681.1 | -
Enoyl-[acyl-carrier-protein] reductase (NADPH) (n-C12:0) | H+ + NADPH + Trans-Dodec-2-enoyl-[acyl-carrier protein] => Dodecanoyl-ACP (n-C12:0ACP) + NADP+ | cytosol | 2.3.1.86 | WP_026810681.1 | -
Enoyl-[acyl-carrier-protein] reductase (NADPH) (n-C10:0) | H+ + NADPH + Trans-Dec-2-enoyl-[acyl-carrier protein] => Decanoyl-ACP (n-C10:0ACP) + NADP+ | cytosol | 2.3.1.86 | WP_026810681.1 | -
Trans-2-decenoyl-ACP isomerase | Trans-Dec-2-enoyl-[acyl-carrier protein] <=> Cis-dec-3-enoyl-[acyl-carrier protein] (n-C10:1) | cytosol | - | WP_026808899.1 | -
3-oxoacyl-[acyl-carrier-protein] synthase (n-C12:1) | Cis-dec-3-enoyl-[acyl-carrier protein] (n-C10:1) + H+ + Malonyl-[acyl-carrier protein] => 3-oxo-cis-dodec-5-enoyl-[acyl-carrier protein] + Acyl carrier protein + CO2 | cytosol | 2.3.1.41 | WP_026808585.1 or WP_026808789.1 or WP_026808900.1 | -
3-oxoacyl-[acyl-carrier-protein] reductase (n-C12:1) | 3-oxo-cis-dodec-5-enoyl-[acyl-carrier protein] + H+ + NADPH => (R)-3-hydroxy-cis-dodec-5-enoyl-[acyl-carrier protein] + NADP+ | cytosol | 1.1.1.100 | WP_026809425.1 or WP_026809753.1 or WP_026810168.1 or WP_026810855.1 or WP_026811286.1 | -
3-hydroxyacyl-[acyl-carrier-protein] dehydratase (n-C12:1) | (R)-3-hydroxy-cis-dodec-5-enoyl-[acyl-carrier protein] => H2O + Trans-3-cis-5-dodecenoyl-[acyl-carrier protein] | cytosol | 4.2.1.61 | WP_026808899.1 | -
Enoyl-[acyl-carrier-protein] reductase (NADH) (n-C12:1) | H+ + NADH + Trans-3-cis-5-dodecenoyl-[acyl-carrier protein] => Cis-dodec-5-enoyl-[acyl-carrier protein] (n-C12:1) + NAD+ | cytosol | 1.3.1.9 | WP_026809656.1 or WP_026810681.1 | -
3-oxoacyl-[acyl-carrier-protein] synthase (n-C14:1) | Cis-dodec-5-enoyl-[acyl-carrier protein] (n-C12:1) + H+ + Malonyl-[acyl-carrier protein] => 3-oxo-cis-myristol-7-eoyl-[acyl-carrier protein] + Acyl carrier protein + CO2 | cytosol | 2.3.1.41 | WP_026808585.1 or WP_026808789.1 or WP_026808900.1 | -
3-oxoacyl-[acyl-carrier-protein] reductase (n-C14:1) | 3-oxo-cis-myristol-7-eoyl-[acyl-carrier protein] + H+ + NADPH => (R)-3-hydroxy-cis-myristol-7-eoyl-[acyl-carrier protein] + NADP+ | cytosol | 1.1.1.100 | WP_026809425.1 or WP_026809753.1 or WP_026810168.1 or WP_026810855.1 or WP_026811286.1 | -
3-hydroxyacyl-[acyl-carrier-protein] dehydratase (n-C14:1) | (R)-3-hydroxy-cis-myristol-7-eoyl-[acyl-carrier protein] => H2O + Trans-3-cis-7-myristoleoyl-[acyl-carrier protein] | cytosol | 4.2.1.61 | WP_026808899.1 | -
Enoyl-[acyl-carrier-protein] reductase (NADH) (n-C14:1) | H+ + NADH + Trans-3-cis-7-myristoleoyl-[acyl-carrier protein] => NAD+ + Cis-tetradec-7-enoyl-[acyl-carrier protein] (n-C14:1) | cytosol | 1.3.1.9 | WP_026809656.1 or WP_026810681.1 | -
Enoyl-[acyl-carrier-protein] reductase (NADPH) (n-C14:1) | H+ + NADPH + Trans-3-cis-7-myristoleoyl-[acyl-carrier protein] => NADP+ + Cis-tetradec-7-enoyl-[acyl-carrier protein] (n-C14:1) | cytosol | 1.3.1.10 | WP_026810681.1 | -
Enoyl-[acyl-carrier-protein] reductase (NADPH) (n-C12:1) | H+ + NADPH + Trans-3-cis-5-dodecenoyl-[acyl-carrier protein] => Cis-dodec-5-enoyl-[acyl-carrier protein] (n-C12:1) + NADP+ | cytosol | 1.3.1.10 | WP_026810681.1 | -
Fatty-acyl-ACP hydrolase | H2O + Octanoyl-ACP (n-C8:0ACP) => Acyl carrier protein + H+ + Octanoate (n-C8:0) | cytosol | 3.1.2.21 | WP_026810284.1 | -
Enoyl-[acyl-carrier-protein] reductase (NADPH) (n-C8:0) | H+ + NADPH + Trans-Oct-2-enoyl-[acyl-carrier protein] => NADP+ + Octanoyl-ACP (n-C8:0ACP) | cytosol | 2.3.1.86 | WP_026810681.1 | -
Enoyl-[acyl-carrier-protein] reductase (NADPH) (n-C6:0) | H+ + NADPH + Trans-Hex-2-enoyl-[acyl-carrier protein] => Hexanoyl-ACP (n-C6:0ACP) + NADP+ | cytosol | 2.3.1.86 | WP_026810681.1 | -
Enoyl-[acyl-carrier-protein] reductase (NADPH) (n-C4:0) | But-2-enoyl-[acyl-carrier protein] + H+ + NADPH => Butyryl-ACP (n-C4:0ACP) + NADP+ | cytosol | 2.3.1.86 | WP_026810681.1 | -
D-alanine-D-alanine ligase (reversible) | 2 D-Alanine + ATP <=> ADP + D-Alanyl-D-alanine + H+ + Phosphate | cytosol | 6.3.2.4 | WP_026811380.1 | -
UDP-N-acetylmuramoyl-L-alanyl-D-glutamyl-meso-2,6-diaminopimeloyl-D-alanyl-D-alanine synthetase | D-Alanyl-D-alanine + ATP + UDP-N-acetylmuramoyl-L-alanyl-D-gamma-glutamyl-meso-2,6-diaminopimelate => ADP + H+ + Phosphate + UDP-N-acetylmuramoyl-L-alanyl-D-glutamyl-meso-2,6-diaminopimeloyl-D-alanyl-D-alanine | cytosol | 6.3.2.10 | WP_026809973.1 | -
Phospho-N-acetylmuramoyl-pentapeptide-transferase (meso-2,6-diaminopimelate) | Undecaprenyl phosphate + UDP-N-acetylmuramoyl-L-alanyl-D-glutamyl-meso-2,6-diaminopimeloyl-D-alanyl-D-alanine => Undecaprenyl-diphospho-N-acetylmuramoyl-L-alanyl-D-glutamyl-meso-2,6-diaminopimeloyl-D-alanyl-D-alanine + UMP | cytosol | 2.7.8.13 | WP_026808455.1 | -
UDP-N-acetylglucosamine-N-acetylmuramyl-(pentapeptide)pyrophosphoryl-undecaprenol N-acetylglucosamine transferase | UDP-N-acetyl-D-glucosamine + Undecaprenyl-diphospho-N-acetylmuramoyl-L-alanyl-D-glutamyl-meso-2,6-diaminopimeloyl-D-alanyl-D-alanine => H+ + Undecaprenyl-diphospho-N-acetylmuramoyl-(N-acetylglucosamine)-L-ala-D-glu-meso-2,6-diaminopimeloyl-D-ala-D-ala + UDP | cytosol | 2.4.1.227 | WP_026808452.1 | -
Fatty-acid-CoA thioesterase (decanoate) | Decanoyl-CoA (n-C10:0CoA) + H2O => CoA + Decanoate (n-C10:0) + H+ | cytosol | 3.1.2.2 | WP_026810161.1 | -
Fatty-acid-CoA thioesterase (hexadecanoate) | H2O + Palmitoyl-CoA (n-C16:0CoA) => CoA + H+ + Hexadecanoate (n-C16:0) | cytosol | 3.1.2.22 | WP_026810161.1 or WP_026810642.1 | -
Fatty-acid-CoA thioesterase (hexanoate) | H2O + Hexanoyl-CoA (n-C6:0CoA) => CoA + H+ + Hexanoate (n-C6:0) | cytosol | - | WP_026810161.1 | -
Fatty-acid-CoA thioesterase (octanoate) | H2O + Octanoyl-CoA (n-C8:0CoA) => CoA + H+ + Octanoate (n-C8:0) | cytosol | - | WP_026810161.1 | -
Fatty-acid-CoA ligase (dodecanoate transport via vectoral Co-A coupling) | ATP [cytosol] + CoA [cytosol] + Dodecanoate (n-C12:0) [periplasm] + H+ [periplasm] => AMP [cytosol] + Dodecanoyl-CoA (n-C12:0CoA) [cytosol] + H+ [cytosol] + Diphosphate [cytosol] | several | - | - | -
Fatty-acid-CoA thioesterase (dodecanoate) | Dodecanoyl-CoA (n-C12:0CoA) + H2O => CoA + Dodecanoate (n-C12:0) + H+ | cytosol | 3.1.2.2 | WP_026810161.1 | -
Fatty-acid-CoA ligase (tetradecanoate transport via vectoral Co-A coupling) | ATP [cytosol] + CoA [cytosol] + H+ [periplasm] + Tetradecanoate (n-C14:0) [periplasm] => AMP [cytosol] + H+ [cytosol] + Diphosphate [cytosol] + Tetradecanoyl-CoA (n-C14:0CoA) [cytosol] | several | - | - | -
Fatty-acid-CoA thioesterase (tetradecanoate) | H2O + Tetradecanoyl-CoA (n-C14:0CoA) => CoA + H+ + Tetradecanoate (n-C14:0) | cytosol | 3.1.2.2 | WP_026810161.1 or WP_026810642.1 | -
Fatty-acid-CoA ligase (tetradecenoate transport via vectoral Co-A coupling) | ATP [cytosol] + CoA [cytosol] + H+ [periplasm] + Tetradecenoate (n-C14:1) [periplasm] => AMP [cytosol] + H+ [cytosol] + Diphosphate [cytosol] + Tetradecenoyl-CoA (n-C14:1CoA) [cytosol] | several | - | - | -
Fatty-acid-CoA thioesterase (tetradecenoate) | H2O + Tetradecenoyl-CoA (n-C14:1CoA) => CoA + H+ + Tetradecenoate (n-C14:1) | cytosol | - | WP_026810161.1 | -
Fatty-acid-CoA ligase (hexadecenoate transport via vectoral Co-A coupling) | ATP [cytosol] + CoA [cytosol] + H+ [periplasm] + Hexadecenoate (n-C16:1) [periplasm] => AMP [cytosol] + H+ [cytosol] + Hexadecenoyl-CoA (n-C16:1CoA) [cytosol] + Diphosphate [cytosol] | several | - | - | -
Fatty-acid-CoA thioesterase (hexadecenoate) | H2O + Hexadecenoyl-CoA (n-C16:1CoA) => CoA + H+ + Hexadecenoate (n-C16:1) | cytosol | - | WP_026810161.1 or WP_026810642.1 | -
Fatty-acid-CoA ligase (octadecanoate transport via vectoral Co-A coupling) | ATP [cytosol] + CoA [cytosol] + H+ [periplasm] + Octadecanoate (n-C18:0) [periplasm] => AMP [cytosol] + H+ [cytosol] + Diphosphate [cytosol] + Stearoyl-CoA (n-C18:0CoA) [cytosol] | several | - | - | -
Fatty-acid-CoA thioesterase (octadecanoate) | H2O + Stearoyl-CoA (n-C18:0CoA) => CoA + H+ + Octadecanoate (n-C18:0) | cytosol | 3.1.2.2 | WP_026810161.1 | -
Fatty-acid-CoA ligase (octadecenoate transport via vectoral Co-A coupling) | ATP [cytosol] + CoA [cytosol] + H+ [periplasm] + Octadecenoate (n-C18:1) [periplasm] => AMP [cytosol] + H+ [cytosol] + Octadecenoyl-CoA (n-C18:1CoA) [cytosol] + Diphosphate [cytosol] | several | - | - | -
Fatty-acid-CoA thioesterase (octadecenoate) | H2O + Octadecenoyl-CoA (n-C18:1CoA) => CoA + H+ + Octadecenoate (n-C18:1) | cytosol | - | WP_026810161.1 | -
Glucosamine-1-phosphate N-acetyltransferase | Acetyl-CoA + D-Glucosamine 1-phosphate => N-Acetyl-D-glucosamine 1-phosphate + CoA + H+ | cytosol | 2.3.1.157 | WP_026809261.1 | -
UDP-N-acetylglucosamine diphosphorylase | N-Acetyl-D-glucosamine 1-phosphate + H+ + UTP => Diphosphate + UDP-N-acetyl-D-glucosamine | cytosol | 2.7.7.23 | WP_026809261.1 | -
UDP-N-acetylglucosamine 1-carboxyvinyltransferase | Phosphoenolpyruvate + UDP-N-acetyl-D-glucosamine => Phosphate + UDP-N-acetyl-3-O-(1-carboxyvinyl)-D-glucosamine | cytosol | 2.5.1.7 | WP_026810366.1 | -
UDP-N-acetylenolpyruvoylglucosamine reductase | H+ + NADPH + UDP-N-acetyl-3-O-(1-carboxyvinyl)-D-glucosamine => NADP+ + UDP-N-acetylmuramate | cytosol | 1.3.1.98 | WP_026811356.1 | -
UDP-N-acetylmuramoyl-L-alanine synthetase | L-Alanine + ATP + UDP-N-acetylmuramate => ADP + H+ + Phosphate + UDP-N-acetylmuramoyl-L-alanine | cytosol | 6.3.2.8 | WP_026808451.1 or WP_026810004.1 | -
UDP-N-acetylmuramoyl-L-alanyl-D-glutamate synthetase | ATP + D-Glutamate + UDP-N-acetylmuramoyl-L-alanine => ADP + H+ + Phosphate + UDP-N-acetylmuramoyl-L-alanyl-D-glutamate | cytosol | 6.3.2.9 | WP_026808454.1 | -
UDP-N-acetylmuramoyl-L-alanyl-D-glutamyl-meso-2,6-diaminopimelate synthetase | Meso-2,6-Diaminoheptanedioate + ATP + UDP-N-acetylmuramoyl-L-alanyl-D-glutamate => ADP + H+ + Phosphate + UDP-N-acetylmuramoyl-L-alanyl-D-gamma-glutamyl-meso-2,6-diaminopimelate | cytosol | 6.3.2.13 | WP_026808456.1 | -
Glutamine-fructose-6-phosphate transaminase | D-Fructose 6-phosphate + L-Glutamine => D-Glucosamine 6-phosphate + L-Glutamate | cytosol | 2.6.1.16 | WP_026808676.1 | -
Phosphoglucosamine mutase | D-Glucosamine 1-phosphate <=> D-Glucosamine 6-phosphate | cytosol | 5.4.2.10 | - | -
Glutamate racemase | D-Glutamate <=> L-Glutamate | cytosol | 5.1.1.3 | WP_026808521.1 or WP_051254229.1 | -
DTDP-4-dehydrorhamnose reductase | DTDP-4-dehydro-6-deoxy-L-mannose + H+ + NADPH => DTDP-L-rhamnose + NADP+ | cytosol | 1.1.1.133 | WP_034256689.1 | -
Undecaprenyl-diphosphatase | H2O + Undecaprenyl diphosphate => H+ + Phosphate + Undecaprenyl phosphate | cytosol | - | WP_026809113.1 | -
Undecaprenyl-diphosphatase (periplasm) | H2O + Undecaprenyl diphosphate => H+ + Phosphate + Undecaprenyl phosphate | extracellular space | - | WP_026809113.1 | -
UDPglucose 6-dehydrogenase | H2O + 2 NAD+ + UDPglucose => 3 H+ + 2 NADH + UDP-D-glucuronate | cytosol | 1.1.1.22 | WP_026810757.1 | -
GDP-mannose phyrophosphatase | GDP-D-mannose + H2O => GMP + 2 H+ + D-Mannose 1-phosphate | cytosol | 3.6.1.21 | WP_026811443.1 | -
Mannose-1-phosphate guanylyltransferase (GDP) | GDP + H+ + D-Mannose 1-phosphate => GDP-D-mannose + Phosphate | cytosol | 2.7.7.22 | WP_026809982.1 | -

Genes: WP_026808899.1, WP_026809425.1, WP_026809753.1, WP_026810168.1, WP_026810855.1, WP_026811286.1, WP_026808585.1, WP_026808789.1, WP_026808900.1, WP_026811380.1, WP_026809656.1, WP_026810681.1, WP_026810284.1, WP_026810161.1, WP_026810642.1, WP_026809261.1, WP_026811443.1, WP_026808676.1, WP_026808521.1, WP_051254229.1, WP_026809982.1, WP_026808455.1, WP_034256689.1, WP_026808456.1, WP_026810366.1, WP_026808452.1, WP_026808454.1, WP_026808451.1, WP_026810004.1, WP_026811356.1, WP_026809113.1, WP_026810757.1, WP_026809973.1